Base excision repair - Sulfurimonas sp. CVO
KEGG pathway sulc03410
Organism: Sulfurimonas sp. CVO (Prokaryotes > Bacteria > Campylobacterota > Sulfurimonas)
Projected from a reference pathway through KEGG orthologs, so not all of it need apply to this organism.
Class: Genetic Information Processing > Replication and repair

Base excision repair (BER) is the predominant DNA damage repair pathway for the processing of small base lesions, derived from oxidation and alkylation damages. BER is normally defined as DNA repair initiated by lesion-specific DNA glycosylases and completed by either of the two sub-pathways: short-patch BER where only one nucleotide is replaced and long-patch BER where 2-13 nucleotides are replaced. Each sub-pathway of BER relies on the formation of protein complexes that assemble at the site of the DNA lesion and facilitate repair in a coordinated fashion. This process of complex formation appears to provide an increase in specificity and efficiency to the BER pathway, thereby facilitating the maintenance of genome integrity by preventing the accumulation of highly toxic repair intermediates.

Genes:
- nth (CVO_07230): endonuclease III [K10773; EC 3.2.2.-, 4.2.99.18]
- CVO_06415: uracil-DNA glycosylase [K03648; EC 3.2.2.27]
- CVO_05275: uracil-DNA glycosylase [K21929; EC 3.2.2.27]
- CVO_01100: deoxyribonuclease IV [K01151; EC 3.1.21.2]
- recJ (CVO_09670): single-stranded-DNA-specific exonuclease RecJ [K07462; EC 3.1.-.-]
- ligA (CVO_03165): NAD-dependent DNA ligase LigA [K01972; EC 6.5.1.2]
